A KEGG organism pathway
Organism: Hyphomonadaceae bacterium UKL13-1 (Prokaryotes > Bacteria > Alphaproteobacteria > unclassified Hyphomonadaceae)
Derived from the reference map by orthology, which does not show that the pathway is active here.

Reaction sequence 1:
1. UDP => dUDP. dUDP + Thioredoxin disulfide + H2O <=> Thioredoxin + UDP (R02018, EC 1.17.4.1). Catalysed by ribonucleoside-diphosphate reductase alpha chain: AEM38_15465; ribonucleoside-diphosphate reductase beta chain: AEM38_15480.
2. dUDP <=> dUTP. ATP + dUDP <=> ADP + dUTP (R02331, EC 2.7.4.6). Catalysed by nucleoside-diphosphate kinase: ndk (AEM38_06775).
3. dUTP => dUMP. dUTP + H2O <=> dUMP + Diphosphate (R02100, EC 3.6.1.23). Catalysed by dUTP diphosphatase: AEM38_13725.
4. dUMP => dTMP. dUMP + 5,10-Methylenetetrahydrofolate <=> Dihydrofolate + dTMP (R02101, EC 2.1.1.45). Catalysed by thymidylate synthase: AEM38_12790.
5. dTMP => dTDP. ATP + dTMP <=> ADP + dTDP (R02094, EC 2.7.4.9). Catalysed by dTMP kinase: AEM38_07130.
6. dTDP <=> dTTP. ATP + dTDP <=> ADP + dTTP (R02093, EC 2.7.4.6). Catalysed by nucleoside-diphosphate kinase: ndk.

Reaction sequence 2:
1. UMP <=> UDP. ATP + UMP <=> ADP + UDP (R00158, EC 2.7.4.22). Catalysed by uridylate kinase: pyrH (AEM38_08885).
2. UDP <=> UTP. ATP + UDP <=> ADP + UTP (R00156, EC 2.7.4.6). Catalysed by nucleoside-diphosphate kinase: ndk.
3. UTP => CTP. ATP + UTP + Ammonia <=> ADP + Orthophosphate + CTP (R00571, EC 6.3.4.2). Catalysed by CTP synthase: AEM38_07600. Alternatively: ATP + UTP + L-Glutamine + H2O <=> ADP + Orthophosphate + CTP + L-Glutamate (R00573, EC 6.3.4.2). Catalysed by CTP synthase: AEM38_07600.
4. CTP <=> CDP. ATP + CDP <=> ADP + CTP (R00570, EC 2.7.4.6). Catalysed by nucleoside-diphosphate kinase: ndk.

Reaction sequence 3:
1. ADP => dADP. dADP + Thioredoxin disulfide + H2O <=> Thioredoxin + ADP (R02017, EC 1.17.4.1). Catalysed by ribonucleoside-diphosphate reductase alpha chain: AEM38_15465; ribonucleoside-diphosphate reductase beta chain: AEM38_15480.
2. dADP => dATP. ATP + dADP <=> ADP + dATP (R01137, EC 2.7.4.6). Catalysed by nucleoside-diphosphate kinase: ndk.
3. New starting compound: GDP => dGDP. dGDP + Thioredoxin disulfide + H2O <=> GDP + Thioredoxin (R02019, EC 1.17.4.1). Catalysed by ribonucleoside-diphosphate reductase alpha chain: AEM38_15465; ribonucleoside-diphosphate reductase beta chain: AEM38_15480.
4. dGDP => dGTP. ATP + dGDP <=> ADP + dGTP (R01857, EC 2.7.4.6). Catalysed by nucleoside-diphosphate kinase: ndk.
5. New starting compound: CDP => dCDP. dCDP + Thioredoxin disulfide + H2O <=> Thioredoxin + CDP (R02024, EC 1.17.4.1). Catalysed by ribonucleoside-diphosphate reductase alpha chain: AEM38_15465; ribonucleoside-diphosphate reductase beta chain: AEM38_15480.
6. dCDP <=> dCTP. ATP + dCDP <=> ADP + dCTP (R02326, EC 2.7.4.6). Catalysed by nucleoside-diphosphate kinase: ndk.
7. New starting compound: UDP => dUDP. Reaction R02018 (AEM38_15465, AEM38_15480), as in step 1 of reaction sequence 1.
8. dUDP <=> dUTP. Reaction R02331 (ndk), as in step 2 of reaction sequence 1.

Reaction sequence 4:
1. L-Glutamine => Carbamoyl phosphate. 2 ATP + L-Glutamine + HCO3- + H2O <=> 2 ADP + Orthophosphate + L-Glutamate + Carbamoyl phosphate (R00575, EC 6.3.5.5). Catalysed by carbamoyl-phosphate synthase large subunit: AEM38_08285; carbamoyl-phosphate synthase small subunit: AEM38_15040.
2. Carbamoyl phosphate => N-Carbamoyl-L-aspartate. Carbamoyl phosphate + L-Aspartate <=> Orthophosphate + N-Carbamoyl-L-aspartate (R01397, EC 2.1.3.2). Catalysed by aspartate carbamoyltransferase catalytic subunit: pyrB (AEM38_09630).
3. N-Carbamoyl-L-aspartate <=> (S)-Dihydroorotate. (S)-Dihydroorotate + H2O <=> N-Carbamoyl-L-aspartate (R01993, EC 3.5.2.3). Catalysed by dihydroorotase: AEM38_09635, AEM38_02835.
4. (S)-Dihydroorotate <=> Orotate. (S)-Dihydroorotate + Quinone <=> Orotate + Hydroquinone (R01868, EC 1.3.5.2). Catalysed by dihydroorotate dehydrogenase: AEM38_01460.
5. Orotate + 5-Phospho-alpha-D-ribose 1-diphosphate <=> Orotidine 5'-phosphate. Orotidine 5'-phosphate + Diphosphate <=> Orotate + 5-Phospho-alpha-D-ribose 1-diphosphate (R01870, EC 2.4.2.10). Catalysed by orotate phosphoribosyltransferase: AEM38_07535.
6. Orotidine 5'-phosphate => UMP. Orotidine 5'-phosphate <=> UMP + CO2 (R00965, EC 4.1.1.23). Catalysed by orotidine-5'-phosphate decarboxylase: AEM38_14920.

Further reactions:
* 3-Oxopropanoate => 3-Hydroxypropanoate. 3-Hydroxypropanoate + NADP+ <=> 3-Oxopropanoate + NADPH + H+ (R09289, EC 1.1.1.-). Catalysed by 3-hydroxypropanoate dehydrogenase: AEM38_14305.
* UMP => Uridine. UMP + H2O <=> Uridine + Orthophosphate (R00963, EC 3.1.3.5). Catalysed by 5'/3'-nucleotidase: AEM38_02210.
* dUMP => dUDP. ATP + dUMP <=> ADP + dUDP (R02098, EC 2.7.4.9). Catalysed by dTMP kinase: AEM38_07130.
* dUMP => Deoxyuridine. dUMP + H2O <=> Deoxyuridine + Orthophosphate (R02102, EC 3.1.3.5, 3.1.3.89). Catalysed by 5'/3'-nucleotidase: AEM38_02210; 5'-nucleotidase: AEM38_09055.
* dTMP => Thymidine. dTMP + H2O <=> Thymidine + Orthophosphate (R01569, EC 3.1.3.5, 3.1.3.89). Catalysed by 5'/3'-nucleotidase: AEM38_02210; 5'-nucleotidase: AEM38_09055.
* dTTP => dTMP. dTTP + H2O <=> dTMP + Diphosphate (R11323, EC 3.6.1.9, 3.6.1.-). Catalysed by nucleoside triphosphate diphosphatase: AEM38_07080; nucleoside triphosphate pyrophosphatase: AEM38_03435, AEM38_15120.
* UTP => UMP. UTP + H2O <=> UMP + Diphosphate (R00662, EC 3.6.1.9, 3.6.1.-). Catalysed by nucleoside triphosphate diphosphatase: AEM38_07080; nucleoside triphosphate pyrophosphatase: AEM38_03435, AEM38_15120.
* CTP => CMP. CTP + H2O <=> CMP + Diphosphate (R00515, EC 3.6.1.9, 3.6.1.-). Catalysed by nucleoside triphosphate diphosphatase: AEM38_07080; nucleoside triphosphate pyrophosphatase: AEM38_03435, AEM38_15120.
* CMP => Cytidine. CMP + H2O <=> Cytidine + Orthophosphate (R00511, EC 3.1.3.5). Catalysed by 5'/3'-nucleotidase: AEM38_02210.
* CMP <=> CDP. ATP + CMP <=> ADP + CDP (R00512, EC 2.7.4.25). Catalysed by CMP/dCMP kinase: AEM38_00100.
* dCMP => Deoxycytidine. dCMP + H2O <=> Deoxycytidine + Orthophosphate (R01664, EC 3.1.3.5, 3.1.3.89). Catalysed by 5'/3'-nucleotidase: AEM38_02210; 5'-nucleotidase: AEM38_09055.
* dCMP <=> dCDP. ATP + dCMP <=> ADP + dCDP (R01665, EC 2.7.4.25). Catalysed by CMP/dCMP kinase: AEM38_00100.
* 2'-Deoxy-5-hydroxymethylcytidine-5'-diphosphate => 2'-Deoxy-5-hydroxymethylcytidine-5'-triphosphate. 2'-Deoxy-5-hydroxymethylcytidine-5'-diphosphate + ATP <=> 2'-Deoxy-5-hydroxymethylcytidine-5'-triphosphate + ADP (R00139, EC 2.7.4.6). Catalysed by nucleoside-diphosphate kinase: ndk.
* dCTP => dUTP. dCTP + H2O <=> dUTP + Ammonia (R02325, EC 3.5.4.13). Catalysed by dCTP deaminase: AEM38_01710.
* 2',3'-Cyclic UMP => 3'-UMP. 2',3'-Cyclic UMP + H2O <=> 3'-UMP (R03538, EC 3.1.4.16). Catalysed by 2',3'-cyclic-nucleotide 2'-phosphodiesterase: AEM38_04935.
* 3'-UMP => Uridine. 3'-UMP + H2O <=> Uridine + Orthophosphate (R01877, EC 3.1.3.6). Catalysed by 5'/3'-nucleotidase: AEM38_02210.
* 2',3'-Cyclic CMP => 3'-CMP. 2',3'-Cyclic CMP + H2O <=> 3'-CMP (R03929, EC 3.1.4.16). Catalysed by 2',3'-cyclic-nucleotide 2'-phosphodiesterase: AEM38_04935.
* 3'-CMP => Cytidine. 3'-CMP + H2O <=> Cytidine + Orthophosphate (R02370, EC 3.1.3.6). Catalysed by 5'/3'-nucleotidase: AEM38_02210.

This pathway is Pyrimidine metabolism - Hyphomonadaceae bacterium UKL13-1.
KEGG pathway hbc00240
Class: Metabolism > Nucleotide metabolism

Modules complete in this genome:
* Pyrimidine ribonucleotide biosynthesis, UMP => UDP/UTP,CDP/CTP (M00052)
* Deoxyribonucleotide biosynthesis, ADP/GDP/CDP/UDP => dATP/dGTP/dCTP/dUTP (M00053)
* Pyrimidine deoxyribonucleotide biosynthesis, UDP => dTTP (M00938)
